Lipopolysaccharide biosynthesis in Mesorhizobium hawassense

Class: Bacterial outer membrane biogenesis. Proteins placed by automatic annotation (unreviewed entries).

Member: 3-deoxy-8-phosphooctulonate synthase (EC 2.5.1.55). Genes: kdsA (DPM33_22215, A0A330HKF6)
  D-arabinose 5-phosphate + phosphoenolpyruvate + H2O = 3-deoxy-alpha-D-manno-2-octulosonate-8-phosphate + phosphate [RHEA:14053]
